Nitrogen metabolism - Micromonospora sp. HM134
KEGG pathway mich00910
Organism: Micromonospora sp. HM134 (Prokaryotes > Bacteria > Actinomycetota > Micromonospora)
Projected from a reference pathway through KEGG orthologs, so not all of it need apply to this organism.
Class: Metabolism > Energy metabolism

The biological process of the nitrogen cycle is a complex interplay among many microorganisms catalyzing different reactions, where nitrogen is found in various oxidation states ranging from +5 in nitrate to -3 in ammonia. The core nitrogen cycle involves four reduction pathways and two oxidation pathways. Nitrogen fixation is the process of reducing atmospheric molecular nitrogen to ammonia, a biologically useful reduced form incorporated into amino acids and other vital compounds. The ability of fixing atmospheric nitrogen by the nitrogenase enzyme complex is present in restricted prokaryotes (diazotrophs). The other reduction pathways are assimilatory nitrate reduction and dissimilatory nitrate reduction both for conversion to ammonia, and denitrification. Denitrification is a respiration in which nitrate or nitrite is reduced as a terminal electron acceptor under low oxygen or anoxic conditions, producing gaseous nitrogen compounds (N2, NO and N2O) to the atmosphere. The two oxidation pathways are nitrification and anaerobic ammonium oxidation (anammox). Nitrification is the oxidation of ammonia (NH3) with oxygen into nitrite followed by the oxidation of nitrite into nitrate. The first step is performed by ammonia-oxidizing microorganisms (e.g., Nitrosomonas and Nitrosococcus) and the second step by nitrite-oxidizing microorganisms (e.g., Nitrobacter). Anammox is a biochemical process of oxidizing ammonium (NH4+) into dinitrogen gas (N2) using nitrite as an electron acceptor. It occurs in the anammoxosome, a membrane bound compartment inside the cytoplasm, of anammox bacteria (e.g., Planctomycetes).

Assimilatory nitrate reduction, nitrate => ammonia (module M00531, partly present)
(1) Nitrate <=> Nitrite. Nitrite + Acceptor + H2O <=> Nitrate + Reduced acceptor (R00798, EC 1.7.99.-). Catalysed by assimilatory nitrate reductase electron transfer subunit: FJK98_28595; assimilatory nitrate reductase catalytic subunit: FJK98_28590.
(2) Nitrite => Ammonia. Ammonia + 3 NAD+ + 2 H2O <=> Nitrite + 3 NADH + 3 H+ (R00787, EC 1.7.1.15). Catalysed by nitrite reductase (NADH) large subunit: nirB (FJK98_28600); nitrite reductase (NADH) small subunit: nirD (FJK98_28605).

Further reactions
* Ammonia => L-Glutamine. ATP + L-Glutamate + Ammonia <=> ADP + Orthophosphate + L-Glutamine (R00253, EC 6.3.1.2). Catalysed by glutamine synthetase: FJK98_07670, glnA (FJK98_24460), glnA (FJK98_24530).
* L-Glutamate <=> Ammonia. L-Glutamate + NAD+ + H2O <=> 2-Oxoglutarate + Ammonia + NADH + H+ (R00243, EC 1.4.1.2). Catalysed by glutamate dehydrogenase: FJK98_26730.
* L-Glutamate <=> Ammonia. L-Glutamate + NADP+ + H2O <=> 2-Oxoglutarate + Ammonia + NADPH + H+ (R00248, EC 1.4.1.13). Catalysed by glutamate synthase (NADPH) large chain: gltB (FJK98_23510); glutamate synthase (NADPH) small chain: FJK98_23505.
* L-Glutamine => L-Glutamate. 2 L-Glutamate + NADP+ <=> L-Glutamine + 2-Oxoglutarate + NADPH + H+ (R00114, EC 1.4.1.13). Catalysed by glutamate synthase (NADPH) large chain: gltB; glutamate synthase (NADPH) small chain: FJK98_23505.
* CO2 => HCO3-. HCO3- + H+ <=> CO2 + H2O (R10092, EC 4.2.1.1). Catalysed by carbonic anhydrase: FJK98_25025, FJK98_03000.
* 2-Nitropropane => Nitrite. Ethylnitronate + Oxygen + Reduced FMN <=> Acetaldehyde + Nitrite + FMN + H2O (R00025, EC 1.13.12.16). Catalysed by nitronate monooxygenase: FJK98_11915.

Compounds on the reference map, across all species
Oxygen; CO2; Ammonia; L-Glutamate; Formate; L-Glutamine; Nitrite; Carbamoyl phosphate; Hydroxylamine; Nitrate; HCO3-; Formamide; Nitric oxide; Nitrogen; Nitrile; Nitrous oxide; Cyanate; Carbamate; Hydrazine; Nitroalkane

Related pathways
* Arginine biosynthesis; Alanine, aspartate and glutamate metabolism; Cyanoamino acid metabolism; Glyoxylate and dicarboxylate metabolism; Methane metabolism; Other carbon fixation pathways
